Glycolysis / Gluconeogenesis in Plasmodium falciparum (isolate 3D7)
Subsystem of Path2Models BMID000000140319, a genome-scale metabolic model of Plasmodium falciparum (isolate 3D7). It holds 36 reactions and 48 genes.
The model assigns no subsystems; reactions are grouped by the KEGG pathway of their KEGG reaction, so a group may be only a fragment of its pathway. Arrows are two-way because the pipeline did not curate directions.

- D-fructofuranose 1,6-bisphosphate(4-) <-> D-glyceraldehyde 3-phosphate + glycerone phosphate in the intracellular. D-fructose-1,6-bisphosphate D-glyceraldehyde-3-phosphate-lyase (glycerone-phosphate-forming) (EC 4.1.2.13), encoded by PF14_0425 or MetaCyc_PF14_0425_MONOMER.
- H(+) + NADH(2-) + 3-phosphonato-D-glyceroyl phosphate(4-) <-> D-glyceraldehyde 3-phosphate + NAD(+) + phosphate in the intracellular. D-glyceraldehyde-3-phosphate:NAD+ oxidoreductase (phosphorylating) (EC 1.2.1.12, 1.2.1.13, 1.2.1.59), encoded by PF14_0598 or MetaCyc_PF14_0598_MONOMER.
- glycerone phosphate <-> D-glyceraldehyde 3-phosphate in the intracellular. D-glyceraldehyde-3-phosphate aldose-ketose-isomerase (EC 5.3.1.1), encoded by PF14_0378 or PFC0831w or MetaCyc_PF14_0378_MONOMER or MetaCyc_PFC0831W_MONOMER.
- H(+) + 3-phosphonato-D-glyceroyl phosphate(4-) + NADPH <-> NADP(+) + D-glyceraldehyde 3-phosphate + phosphate in the intracellular. D-glyceraldehyde-3-phosphate:NADP+ oxidoreductase (phosphorylating) (EC 1.2.1.13, 1.2.1.59), encoded by PF14_0598 or MetaCyc_PF14_0598_MONOMER.
- H2O + NADP(+) + D-glyceraldehyde 3-phosphate <-> 2 H(+) + 3-phospho-D-glycerate + NADPH in the intracellular. D-glyceraldehyde 3-phosphate:NADP+ oxidoreductase (EC 1.2.1.9), no gene assigned.
- 3-phospho-D-glycerate <-> 2-phospho-D-glycerate in the intracellular. 2-Phospho-D-glycerate 2,3-phosphomutase (EC 5.4.2.1, 5.4.2.4), encoded by PF11_0208 or MetaCyc_PF11_0208_MONOMER or MetaCyc_PFD0660W_MONOMER.
- H2O + phosphoenolpyruvate <-> 2-phospho-D-glycerate in the intracellular. 2-phospho-D-glycerate hydro-lyase (phosphoenolpyruvate-forming) (EC 4.2.1.11), encoded by PF10_0155 or MetaCyc_PF10_0155_MONOMER.
- 3-phosphonato-D-glyceroyl phosphate(4-) + ADP <-> 3-phospho-D-glycerate + ATP in the intracellular. ATP:3-phospho-D-glycerate 1-phosphotransferase (EC 2.7.2.3), encoded by PFI1105w or MetaCyc_PFI1105W_MONOMER.
- H(+) + NADH(2-) + pyruvate <-> (S)-lactate + NAD(+) in the intracellular. (S)-Lactate:NAD+ oxidoreductase (EC 1.1.1.27), encoded by PF13_0141 or MetaCyc_PF13_0141_MONOMER or MetaCyc_PF13_0144_MONOMER.
- H(+) + NADH(2-) + Enzyme N6-(lipoyl)lysine <-> dihydrolipoylprotein + NAD(+) in the intracellular. enzyme N6-(dihydrolipoyl)lysine:NAD+ oxidoreductase (EC 1.8.1.4), encoded by PF08_0066 or PFL1550w or PF08_0045 or PF13_0121 or PF13_0070 or PFC0170c or PFE0225w or PF10_0407 or PF11_0256 or PF14_0441.
- dihydrolipoylprotein + acetyl-CoA(4-) <-> CoA + [Dihydrolipoyllysine-residue acetyltransferase] S-acetyldihydrolipoyllysine in the intracellular. acetyl-CoA:enzyme N6-(dihydrolipoyl)lysine S-acetyltransferase (EC 2.3.1.12), encoded by PF10_0407 or PF08_0066 or PF11_0256 or PF14_0441 or PFL1550w.
- H(+) + [Dihydrolipoyllysine-residue acetyltransferase] S-acetyldihydrolipoyllysine + Thiamine diphosphate <-> 2-Hydroxyethyl-ThPP + Enzyme N6-(lipoyl)lysine in the intracellular. R03270 (EC 1.2.4.1), encoded by PF11_0256 or PF14_0441 or PF08_0066 or PF10_0407 or PFL1550w.
- H(+) + H(+) + pyruvate + Thiamine diphosphate <-> CO(2) + 2-Hydroxyethyl-ThPP in the intracellular. pyruvate:thiamin diphosphate acetaldehydetransferase (decarboxylating) (EC 1.2.4.1, 2.2.1.6, 4.1.1.1), encoded by PF11_0256 or PF14_0441 or PF08_0066 or PF10_0407 or PFL1550w.
- CO(2) + ADP + phosphoenolpyruvate <-> ATP + oxaloacetate in the intracellular. ATP:oxaloacetate carboxy-lyase (transphosphorylating;phosphoenolpyruvate-forming) (EC 4.1.1.49), encoded by PF13_0234 or PF14_0246 or MetaCyc_PF13_0234_MONOMER.
- H(+) + oxaloacetate + GTP <-> CO(2) + GDP(2-) + phosphoenolpyruvate in the intracellular. GTP:oxaloacetate carboxy-lyase (adding GTP;phosphoenolpyruvate-forming) (EC 4.1.1.32), encoded by PF13_0234 or PF14_0246.
- H(+) + CO(2) + reduced ferredoxin + acetyl-CoA(4-) <-> CoA + oxidized ferredoxin + pyruvate in the intracellular. pyruvate:ferredoxin 2-oxidoreductase (CoA-acetylating) (EC 1.2.7.-, 1.2.7.1), encoded by PF08_0066 or PF10_0407 or PF11_0256 or PF14_0441 or PFL1550w.
- pyruvate + ATP <-> H(+) + ADP + phosphoenolpyruvate in the intracellular. ATP:pyruvate 2-O-phosphotransferase (EC 2.7.1.40), encoded by PF10_0363 or PFF1300w or PF13_0349 or PFF0275c or MetaCyc_PF10_0363_MONOMER or MetaCyc_PFF1300W_MONOMER.
- H(+) + CO(2) + phosphoenolpyruvate + IDP <-> ITP(3-) + oxaloacetate in the intracellular. ITP:oxaloacetate carboxy-lyase (adding ITP; phosphoenolpyruvate-forming) (EC 4.1.1.32, 4.1.1.49), encoded by PF13_0234 or PF14_0246.
- H2O + acetaldehyde + NAD(+) <-> 2 H(+) + NADH(2-) + acetate in the intracellular. Acetaldehyde:NAD+ oxidoreductase (EC 1.17.1.4, 1.2.1.18, 1.2.1.19, 1.2.1.21, 1.2.1.22, 1.2.1.24, 1.2.1.28, 1.2.1.3, 1.2.1.31, 1.2.1.32, 1.2.1.36, 1.2.1.39, 1.2.1.41, 1.2.1.46, 1.2.1.47, 1.2.1.48, 1.2.1.5, 1.2.1.69, 1.2.1.8, 1.5.1.12), no gene assigned.
- diphosphate(3-) + AMP + acetyl-CoA(4-) <-> CoA + acetate + ATP in the intracellular. Acetate:CoA ligase (AMP-forming) (EC 6.2.1.1), encoded by PFF1350c or MetaCyc_PFF1350C_MONOMER.
- CoA + acetate + ATP <-> acetyl-CoA(4-) + ADP + phosphate in the intracellular. Acetate:CoA ligase (ADP-forming) (EC 6.2.1.13), encoded by PFF1350c.
- H(+) + NADH(2-) + acetaldehyde <-> ethanol + NAD(+) in the intracellular. ethanol:NAD+ oxidoreductase (EC 1.1.1.1, 1.1.1.6, 1.1.1.71, 1.1.1.78), no gene assigned.
- H(+) + D-fructofuranose 1,6-bisphosphate(4-) + ADP <-> ATP + beta-D-fructofuranose 6-phosphate(2-) in the intracellular. ATP:D-fructose-6-phosphate 1-phosphotransferase (EC 2.7.1.11), encoded by PFI0755c or MetaCyc_PF11_0294_MONOMER or MetaCyc_PFI0755C_MONOMER.
- beta-D-fructofuranose 6-phosphate(2-) <-> alpha-D-glucose 6-phosphate(2-) in the intracellular. alpha-D-Glucose 6-phosphate ketol-isomerase (EC 5.3.1.9), encoded by PF14_0341 or MetaCyc_PF14_0341_MONOMER.
- alpha-D-glucose 6-phosphate(2-) <-> alpha-D-glucose 1-phosphate(2-) in the intracellular. alpha-D-Glucose 1-phosphate 1,6-phosphomutase (EC 5.4.2.10, 5.4.2.2, 5.4.2.5, 5.4.2.6, 5.4.2.8), encoded by PF10_0122 or MetaCyc_PF10_0122_MONOMER.
- alpha-D-glucose 6-phosphate(2-) <-> beta-D-glucose 6-phosphate(2-) in the intracellular. alpha-D-Glucose 6-phosphate ketol-isomerase (EC 5.1.3.15, 5.3.1.9), encoded by PF14_0341.
- beta-D-fructofuranose 6-phosphate(2-) <-> beta-D-glucose 6-phosphate(2-) in the intracellular. D-glucose-6-phosphate aldose-ketose-isomerase (EC 5.3.1.9), encoded by PF14_0341 or MetaCyc_PF14_0341_MONOMER.
- H(+) + beta-D-glucose 6-phosphate(2-) + ADP <-> beta-D-glucose + ATP in the intracellular. ATP:beta-D-glucose 6-phosphotransferase (EC 2.7.1.1, 2.7.1.2), encoded by PFF1155w.
- beta-D-glucose + an oligophosphate <-> an oligophosphate + beta-D-glucose 6-phosphate(2-) in the intracellular. Polyphosphate:D-glucose 6-phosphotransferase (EC 2.7.1.63), encoded by PFF1155w.
- an oligophosphate + alpha-D-glucose <-> an oligophosphate + alpha-D-glucose 6-phosphate(2-) in the intracellular. Polyphosphate:D-glucose 6-phosphotransferase (EC 2.7.1.63), encoded by PFF1155w.
- H(+) + alpha-D-glucose 6-phosphate(2-) + ADP <-> ATP + alpha-D-glucose in the intracellular. ATP:alpha-D-glucose 6-phosphotransferase (EC 2.7.1.1, 2.7.1.2), encoded by PFF1155w or MetaCyc_PFF1155W_MONOMER.
- H2O + alpha-D-glucose 6-phosphate(2-) <-> phosphate + alpha-D-glucose in the intracellular. alpha-D-Glucose 6-phosphate phosphohydrolase (EC 3.1.3.9), encoded by PFF1155w.
- H(+) + AMP + alpha-D-glucose 6-phosphate(2-) <-> ADP + alpha-D-glucose in the intracellular. ADP:D-glucose 6-phosphotransferase (EC 2.7.1.147), encoded by PFF1155w.
- H(+) + AMP + beta-D-glucose 6-phosphate(2-) <-> beta-D-glucose + ADP in the intracellular. ADP:D-glucose 6-phosphotransferase (EC 2.7.1.147), encoded by PFF1155w.
- H2O + D-fructofuranose 1,6-bisphosphate(4-) <-> beta-D-fructofuranose 6-phosphate(2-) + phosphate in the intracellular. D-Fructose-1,6-bisphosphate 1-phosphohydrolase (EC 3.1.3.11), encoded by PFI0755c.
- H(+) + AMP + D-fructofuranose 1,6-bisphosphate(4-) <-> ADP + beta-D-fructofuranose 6-phosphate(2-) in the intracellular. ADP:D-fructose-6-phosphate 1-phosphotransferase (EC 2.7.1.146), encoded by PFI0755c.